AGORA2 Acinetobacter pittii IEC338SC: Tetrahydrobiopterin metabolism
Organism: Acinetobacter pittii IEC338SC
3 reactions and 3 genes.

reaction | equation | compartment | EC | gene rule | PMID
6, 7-Dihydropteridine Reductase | 6,7-dihydrobiopterin + H+ + NADH -> NAD+ + 5,6,7,8-tetrahydrobiopterin | cytosol | 1.5.1.34 | Acinetobacter_pittii_IEC338SC__.RAST.CDS.3390 or Acinetobacter_pittii_IEC338SC__.RAST.CDS.2784 | -
GTP Cyclohydrolase I | GTP + H2O -> 7,8-dihydroneopterin 3-triphosphate(4-) + Formate + H+ | cytosol | 3.5.4.16 | Acinetobacter_pittii_IEC338SC__.RAST.CDS.3106 | -
NADPH:6, 7-Dihydropteridine Oxidoreductase Ec:1.5.1.34 | 6,7-dihydrobiopterin + H+ + NADPH -> NADP+ + 5,6,7,8-tetrahydrobiopterin | cytosol | - | Acinetobacter_pittii_IEC338SC__.RAST.CDS.3390 or Acinetobacter_pittii_IEC338SC__.RAST.CDS.2784 | -